Pathway: Pyrimidine metabolism - Staphylococcus argenteus
KEGG pathway suh00240
Organism: Staphylococcus argenteus (Prokaryotes > Bacteria > Bacilli > Staphylococcus)
Projected from a reference pathway through KEGG orthologs, so not all of it need apply to this organism.
Class: Metabolism > Nucleotide metabolism

Pyrimidine deoxyribonucleotide biosynthesis, UDP => dTTP (module M00938, complete in this genome):
1) UDP => dUDP. dUDP + Thioredoxin disulfide + H2O <=> Thioredoxin + UDP (R02018, EC 1.17.4.1). Catalysed by ribonucleoside-diphosphate reductase alpha chain: SAMSHR1132_06760; ribonucleoside-diphosphate reductase beta chain: SAMSHR1132_06770.
2) dUDP <=> dUTP. ATP + dUDP <=> ADP + dUTP (R02331, EC 2.7.4.6). Catalysed by nucleoside-diphosphate kinase: SAMSHR1132_13080.
3) dUTP => dUMP. dUTP + H2O <=> dUMP + Diphosphate (R02100, EC 3.6.1.23). Catalysed by dUTP diphosphatase: SAMSHR1132_18150.
4) dUMP => dTMP. dUMP + 5,10-Methylenetetrahydrofolate <=> Dihydrofolate + dTMP (R02101, EC 2.1.1.45). Catalysed by thymidylate synthase: SAMSHR1132_12690.
5) dTMP => dTDP. ATP + dTMP <=> ADP + dTDP (R02094, EC 2.7.4.9). Catalysed by dTMP kinase: SAMSHR1132_04260.
6) dTDP <=> dTTP. ATP + dTDP <=> ADP + dTTP (R02093, EC 2.7.4.6). Catalysed by nucleoside-diphosphate kinase: SAMSHR1132_13080.

Pyrimidine ribonucleotide biosynthesis, UMP => UDP/UTP,CDP/CTP (module M00052, complete in this genome):
1) UMP <=> UDP. ATP + UMP <=> ADP + UDP (R00158, EC 2.7.4.22). Catalysed by uridylate kinase: SAMSHR1132_11010.
2) UDP <=> UTP. ATP + UDP <=> ADP + UTP (R00156, EC 2.7.4.6). Catalysed by nucleoside-diphosphate kinase: SAMSHR1132_13080.
3) UTP => CTP. ATP + UTP + Ammonia <=> ADP + Orthophosphate + CTP (R00571, EC 6.3.4.2). Catalysed by CTP synthase: SAMSHR1132_19500. Alternatively: ATP + UTP + L-Glutamine + H2O <=> ADP + Orthophosphate + CTP + L-Glutamate (R00573, EC 6.3.4.2). Catalysed by CTP synthase: SAMSHR1132_19500.
4) CTP <=> CDP. ATP + CDP <=> ADP + CTP (R00570, EC 2.7.4.6). Catalysed by nucleoside-diphosphate kinase: SAMSHR1132_13080.

Deoxyribonucleotide biosynthesis, ADP/GDP/CDP/UDP => dATP/dGTP/dCTP/dUTP (module M00053, complete in this genome):
1) ADP => dADP. dADP + Thioredoxin disulfide + H2O <=> Thioredoxin + ADP (R02017, EC 1.17.4.1). Catalysed by ribonucleoside-diphosphate reductase alpha chain: SAMSHR1132_06760; ribonucleoside-diphosphate reductase beta chain: SAMSHR1132_06770.
2) dADP => dATP. ATP + dADP <=> ADP + dATP (R01137, EC 2.7.4.6). Catalysed by nucleoside-diphosphate kinase: SAMSHR1132_13080.
3) New starting compound: GDP => dGDP. dGDP + Thioredoxin disulfide + H2O <=> GDP + Thioredoxin (R02019, EC 1.17.4.1). Catalysed by ribonucleoside-diphosphate reductase alpha chain: SAMSHR1132_06760; ribonucleoside-diphosphate reductase beta chain: SAMSHR1132_06770.
4) dGDP => dGTP. ATP + dGDP <=> ADP + dGTP (R01857, EC 2.7.4.6). Catalysed by nucleoside-diphosphate kinase: SAMSHR1132_13080.
5) New starting compound: CDP => dCDP. dCDP + Thioredoxin disulfide + H2O <=> Thioredoxin + CDP (R02024, EC 1.17.4.1). Catalysed by ribonucleoside-diphosphate reductase alpha chain: SAMSHR1132_06760; ribonucleoside-diphosphate reductase beta chain: SAMSHR1132_06770.
6) dCDP <=> dCTP. ATP + dCDP <=> ADP + dCTP (R02326, EC 2.7.4.6). Catalysed by nucleoside-diphosphate kinase: SAMSHR1132_13080.
7) New starting compound: UDP => dUDP. Reaction R02018 (SAMSHR1132_06760, SAMSHR1132_06770), as in step 1 of module M00938.
8) dUDP <=> dUTP. Reaction R02331 (SAMSHR1132_13080), as in step 2 of module M00938.

De novo pyrimidine biosynthesis, glutamine (+ PRPP) => UMP (module M00051, partly present):
1) L-Glutamine => Carbamoyl phosphate. 2 ATP + L-Glutamine + HCO3- + H2O <=> 2 ADP + Orthophosphate + L-Glutamate + Carbamoyl phosphate (R00575, EC 6.3.5.5). Catalysed by carbamoyl-phosphate synthase large subunit: SAMSHR1132_10440; carbamoyl-phosphate synthase small subunit: SAMSHR1132_10430.
2) Carbamoyl phosphate => N-Carbamoyl-L-aspartate. Carbamoyl phosphate + L-Aspartate <=> Orthophosphate + N-Carbamoyl-L-aspartate (R01397, EC 2.1.3.2). Catalysed by aspartate carbamoyltransferase catalytic subunit: SAMSHR1132_10410.
3) N-Carbamoyl-L-aspartate <=> (S)-Dihydroorotate. (S)-Dihydroorotate + H2O <=> N-Carbamoyl-L-aspartate (R01993, EC 3.5.2.3). Catalysed by dihydroorotase: SAMSHR1132_10420.
4) (S)-Dihydroorotate <=> Orotate. (S)-Dihydroorotate + Fumarate <=> Orotate + Succinate (R01867, EC 1.3.98.1). Catalysed by dihydroorotate dehydrogenase (fumarate): SAMSHR1132_24040.
5) Orotate + 5-Phospho-alpha-D-ribose 1-diphosphate <=> Orotidine 5'-phosphate. Orotidine 5'-phosphate + Diphosphate <=> Orotate + 5-Phospho-alpha-D-ribose 1-diphosphate (R01870, EC 2.4.2.10). Catalysed by orotate phosphoribosyltransferase: SAMSHR1132_10460.
6) Orotidine 5'-phosphate => UMP. Orotidine 5'-phosphate <=> UMP + CO2 (R00965, EC 4.1.1.23). Catalysed by orotidine-5'-phosphate decarboxylase: SAMSHR1132_10450.

Further reactions:
* Uracil => UMP. UMP + Diphosphate <=> Uracil + 5-Phospho-alpha-D-ribose 1-diphosphate (R00966, EC 2.4.2.9). Catalysed by uracil phosphoribosyltransferase: SAMSHR1132_19350; pyrimidine operon attenuation protein / uracil phosphoribosyltransferase: SAMSHR1132_10390.
* Uridine => UMP. ATP + Uridine <=> ADP + UMP (R00964, EC 2.7.1.48). Catalysed by uridine kinase: SAMSHR1132_14480.
* Uracil <=> Pseudouridine 5'-phosphate. Uracil + D-Ribose 5-phosphate <=> Pseudouridine 5'-phosphate + H2O (R01055, EC 4.2.1.70). Catalysed by pseudouridylate synthase: SAMSHR1132_02860.
* Uridine => UMP. UTP + Uridine <=> UDP + UMP (R00967). Catalysed by uridine kinase: SAMSHR1132_14480.
* Uridine => UMP. GTP + Uridine <=> GDP + UMP (R00968, EC 2.7.1.48). Catalysed by uridine kinase: SAMSHR1132_14480.
* Uridine => UMP. ITP + Uridine <=> IDP + UMP (R00970). Catalysed by uridine kinase: SAMSHR1132_14480.
* Uridine <=> Uracil. Uridine + Orthophosphate <=> Uracil + alpha-D-Ribose 1-phosphate (R01876, EC 2.4.2.2). Catalysed by pyrimidine-nucleoside phosphorylase: SAMSHR1132_19590.
* Uridine => UMP. dGTP + Uridine <=> dGDP + UMP (R01880). Catalysed by uridine kinase: SAMSHR1132_14480.
* Uridine => UMP. dTTP + Uridine <=> dTDP + UMP (R02097). Catalysed by uridine kinase: SAMSHR1132_14480.
* Uridine => UMP. dCTP + Uridine <=> dCDP + UMP (R02327). Catalysed by uridine kinase: SAMSHR1132_14480.
* Uridine => UMP. dUTP + Uridine <=> dUDP + UMP (R02332). Catalysed by uridine kinase: SAMSHR1132_14480.
* dUMP => dUDP. ATP + dUMP <=> ADP + dUDP (R02098, EC 2.7.4.9). Catalysed by dTMP kinase: SAMSHR1132_04260.
* Deoxyuridine => dUMP. ATP + Deoxyuridine <=> ADP + dUMP (R02099, EC 2.7.1.21). Catalysed by thymidine kinase: SAMSHR1132_19420.
* Deoxyuridine <=> Uracil. Deoxyuridine + Orthophosphate <=> Uracil + 2-Deoxy-D-ribose 1-phosphate (R02484, EC 2.4.2.2). Catalysed by pyrimidine-nucleoside phosphorylase: SAMSHR1132_19590.
* Thymidine => dTMP. ATP + Thymidine <=> ADP + dTMP (R01567, EC 2.7.1.21). Catalysed by thymidine kinase: SAMSHR1132_19420.
* Thymidine <=> Thymine + 2-Deoxy-D-ribose 1-phosphate. Thymidine + Orthophosphate <=> Thymine + 2-Deoxy-D-ribose 1-phosphate (R01570, EC 2.4.2.2). Catalysed by pyrimidine-nucleoside phosphorylase: SAMSHR1132_19590.
* UTP => dUTP. UTP + Formate <=> dUTP + CO2 + H2O (R11635, EC 1.1.98.6). Catalysed by ribonucleoside-triphosphate reductase (formate): SAMSHR1132_24330.
* Cytosine <=> Cytidine. Cytidine + Orthophosphate <=> Cytosine + alpha-D-Ribose 1-phosphate (R02296, EC 2.4.2.2). Catalysed by pyrimidine-nucleoside phosphorylase: SAMSHR1132_19590.
* Cytidine => CMP. ATP + Cytidine <=> ADP + CMP (R00513, EC 2.7.1.48). Catalysed by uridine kinase: SAMSHR1132_14480.
* Cytidine => CMP. UTP + Cytidine <=> UDP + CMP (R00516). Catalysed by uridine kinase: SAMSHR1132_14480.
* CMP <=> CDP. ATP + CMP <=> ADP + CDP (R00512, EC 2.7.4.25). Catalysed by CMP/dCMP kinase: SAMSHR1132_13160.
* dCMP => dUMP. dCMP + H2O <=> dUMP + Ammonia (R01663, EC 3.5.4.12). Catalysed by dCMP deaminase: SAMSHR1132_14280.
* Deoxycytidine => dCMP. ATP + Deoxycytidine <=> ADP + dCMP (R01666, EC 2.7.1.74). Catalysed by deoxyadenosine/deoxycytidine kinase: SAMSHR1132_05000.
* dCMP <=> dCDP. ATP + dCMP <=> ADP + dCDP (R01665, EC 2.7.4.25). Catalysed by CMP/dCMP kinase: SAMSHR1132_13160.
* 2'-Deoxy-5-hydroxymethylcytidine-5'-diphosphate => 2'-Deoxy-5-hydroxymethylcytidine-5'-triphosphate. 2'-Deoxy-5-hydroxymethylcytidine-5'-diphosphate + ATP <=> 2'-Deoxy-5-hydroxymethylcytidine-5'-triphosphate + ADP (R00139, EC 2.7.4.6). Catalysed by nucleoside-diphosphate kinase: SAMSHR1132_13080.
* Deoxycytidine => Deoxyuridine. Deoxycytidine + H2O <=> Deoxyuridine + Ammonia (R02485, EC 3.5.4.5). Catalysed by cytidine deaminase: SAMSHR1132_14080.
* Cytidine => CMP. GTP + Cytidine <=> GDP + CMP (R00517, EC 2.7.1.48). Catalysed by uridine kinase: SAMSHR1132_14480.
* Cytidine => CMP. dATP + Cytidine <=> dADP + CMP (R01548). Catalysed by uridine kinase: SAMSHR1132_14480.
* Cytidine => Uridine. Cytidine + H2O <=> Uridine + Ammonia (R01878, EC 3.5.4.5). Catalysed by cytidine deaminase: SAMSHR1132_14080.
* Cytidine => CMP. dGTP + Cytidine <=> dGDP + CMP (R02091). Catalysed by uridine kinase: SAMSHR1132_14480.
* Cytidine => CMP. dCTP + Cytidine <=> dCDP + CMP (R02371). Catalysed by uridine kinase: SAMSHR1132_14480.
* Cytidine => CMP. dUTP + Cytidine <=> dUDP + CMP (R02372). Catalysed by uridine kinase: SAMSHR1132_14480.
* CTP => dCTP. CTP + Formate <=> dCTP + CO2 + H2O (R11636, EC 1.1.98.6). Catalysed by ribonucleoside-triphosphate reductase (formate): SAMSHR1132_24330.
* 2',3'-Cyclic UMP => 3'-UMP. 2',3'-Cyclic UMP + H2O <=> 3'-UMP (R03538, EC 3.1.4.16). Catalysed by 2',3'-cyclic-nucleotide 2'-phosphodiesterase / 3'-nucleotidase: SAMSHR1132_01210; 2',3'-cyclic-nucleotide 2'-phosphodiesterase: SAMSHR1132_11310.
* 3'-UMP => Uridine. 3'-UMP + H2O <=> Uridine + Orthophosphate (R01877, EC 3.1.3.6). Catalysed by 2',3'-cyclic-nucleotide 2'-phosphodiesterase / 3'-nucleotidase: SAMSHR1132_01210.
* 2',3'-Cyclic CMP => 3'-CMP. 2',3'-Cyclic CMP + H2O <=> 3'-CMP (R03929, EC 3.1.4.16). Catalysed by 2',3'-cyclic-nucleotide 2'-phosphodiesterase / 3'-nucleotidase: SAMSHR1132_01210; 2',3'-cyclic-nucleotide 2'-phosphodiesterase: SAMSHR1132_11310.
* 3'-CMP => Cytidine. 3'-CMP + H2O <=> Cytidine + Orthophosphate (R02370, EC 3.1.3.6). Catalysed by 2',3'-cyclic-nucleotide 2'-phosphodiesterase / 3'-nucleotidase: SAMSHR1132_01210.

Compounds on the reference map, across all species:
UDP; DNA; RNA; CMP; CTP; L-Glutamine; UTP; Urea; beta-Alanine; UMP; Uracil; CDP; 5-Phospho-alpha-D-ribose 1-diphosphate; Carbamoyl phosphate; Thymine; Thymidine; 3-Oxopropanoate; dCMP; Orotate; Uridine; (S)-Dihydroorotate; dTDP; dTMP; dUMP; Cytosine; Malonate; 5,6-Dihydrouracil; N-Carbamoyl-L-aspartate; dCTP; dTTP; dUTP; Cytidine; Deoxyuridine; 2-Deoxy-D-ribose 1-phosphate; dCDP; Barbiturate; Deoxycytidine; 3-Hydroxypropanoate; Orotidine 5'-phosphate; Pseudouridine 5'-phosphate; (R)-3-Amino-2-methylpropanoate; dUDP; 3'-UMP; Carbamate; Pseudouridine; Methylmalonate; 2',3'-Cyclic CMP; 2',3'-Cyclic UMP; 5-Methylcytosine; 3-Ureidopropionate; 5-Hydroxymethyldeoxycytidylate; 5-Methylbarbiturate; 3'-CMP; P1,P4-Bis(5'-uridyl) tetraphosphate; 2'-Deoxy-5-hydroxymethylcytidine-5'-diphosphate; 2'-Deoxy-5-hydroxymethylcytidine-5'-triphosphate; 3-Oxo-3-ureidopropanoate; (Z)-3-Ureidoacrylate peracid; (Z)-3-Peroxyaminoacrylate; Aminoacrylate; Ureidoacrylate; 3-Oxo-3-ureidoisobutyrate; (R)-5,6-Dihydrothymine; (R)-3-Ureidoisobutyrate

Modules complete in this genome:
* Pyrimidine ribonucleotide biosynthesis, UMP => UDP/UTP,CDP/CTP (M00052)
* Deoxyribonucleotide biosynthesis, ADP/GDP/CDP/UDP => dATP/dGTP/dCTP/dUTP (M00053)
* Pyrimidine deoxyribonucleotide biosynthesis, UDP => dTTP (M00938)

Related pathways:
* Pentose phosphate pathway; Arginine biosynthesis; Alanine, aspartate and glutamate metabolism; Valine, leucine and isoleucine degradation; beta-Alanine metabolism
